# Glycerolipid metabolism - Vagococcus luciliae
KEGG pathway vlc00561
Organism: Vagococcus luciliae (Prokaryotes > Bacteria > Bacilli > Vagococcus)
The steps and any description are KEGG's general ones. This genome's genes are matched to them by orthology.
Class: Metabolism > Lipid metabolism

[Reactions]
- 1-Acyl-sn-glycerol 3-phosphate => Phosphatidate. Phosphatidate + CoA <=> 1-Acyl-sn-glycerol 3-phosphate + Acyl-CoA (R02241, EC 2.3.1.51). Catalysed by 1-acyl-sn-glycerol-3-phosphate acyltransferase: plsC (G314FT_03270).
- Glycerol => sn-Glycerol 3-phosphate. ATP + Glycerol <=> ADP + sn-Glycerol 3-phosphate (R00847, EC 2.7.1.30). Catalysed by glycerol kinase: glpK (G314FT_20390).
- Acyl phosphate + sn-Glycerol 3-phosphate => 1-Acyl-sn-glycerol 3-phosphate. Acyl phosphate + sn-Glycerol 3-phosphate <=> 1-Acyl-sn-glycerol 3-phosphate + Orthophosphate (R12241, EC 2.3.1.275). Catalysed by acyl phosphate:glycerol-3-phosphate acyltransferase: plsY (G314FT_15420).
- 1,2-Diacyl-sn-glycerol => Phosphatidate. ATP + 1,2-Diacyl-sn-glycerol <=> ADP + Phosphatidate (R02240, EC 2.7.1.107). Catalysed by diacylglycerol kinase (ATP): dagK (G314FT_14630).
- Diglucosyldiacylglycerol => Glycerophosphoglycoglycerolipid. Phosphatidylglycerol + Diglucosyldiacylglycerol <=> 1,2-Diacyl-sn-glycerol + Glycerophosphoglycoglycerolipid (R05081, EC 2.7.8.20). Catalysed by lipoteichoic acid synthase: ltaS1 (G314FT_15980).
- 1,2-Diacyl-sn-glycerol => 1,2-Diacyl-3-alpha-D-glucosyl-sn-glycerol. UDP-glucose + 1,2-Diacyl-sn-glycerol <=> UDP + 1,2-Diacyl-3-alpha-D-glucosyl-sn-glycerol (R10850, EC 2.4.1.337). Catalysed by 1,2-diacylglycerol 3-alpha-glucosyltransferase: G314FT_11190.
- alpha-Kojibiosyldiacylglycerol => Glycerophosphoglycoglycerolipid. Phosphatidylglycerol + alpha-Kojibiosyldiacylglycerol <=> 1,2-Diacyl-sn-glycerol + Glycerophosphoglycoglycerolipid (R10849, EC 2.7.8.20). Catalysed by lipoteichoic acid synthase: ltaS1.
- Glycerol <=> Glycerone. Glycerol + NAD+ <=> Glycerone + NADH + H+ (R01034, EC 1.1.1.6). Catalysed by glycerol dehydrogenase: dhaD (G314FT_00960).
- Glycerone => Glycerone phosphate. Phosphoenolpyruvate + Glycerone <=> Pyruvate + Glycerone phosphate (R01012, EC 2.7.1.121). Catalysed by phosphoenolpyruvate---glycerone phosphotransferase subunit DhaK: dhaK_2 (G314FT_00990); phosphoenolpyruvate---glycerone phosphotransferase subunit DhaL: dhaL (G314FT_00980); phosphoenolpyruvate---glycerone phosphotransferase subunit DhaM: dhaM (G314FT_00970).
- D-Glyceraldehyde <=> D-Glycerate. D-Glyceraldehyde + NAD+ + H2O <=> D-Glycerate + NADH + H+ (R01752, EC 1.2.1.3). Catalysed by aldehyde dehydrogenase (NAD+): aldA (G314FT_12510).
- Acyl-[acyl-carrier protein] => Acyl phosphate. Acyl-[acyl-carrier protein] + Orthophosphate <=> Acyl phosphate + Acyl-carrier protein (R12240, EC 2.3.1.274). Catalysed by phosphate acyltransferase: plsX (G314FT_03310).

[Compounds on the reference map, across all species]
UDP-glucose; Acyl-CoA; sn-Glycerol 3-phosphate; D-Glucose 1-phosphate; Glycerone phosphate; Glycerol; Fatty acid; Acyl-[acyl-carrier protein]; Glycerone; 3-Phospho-D-glycerate; D-Glycerate; Phosphatidate; Triacylglycerol; D-Glyceraldehyde; 2-Phospho-D-glycerate; 1,2-Diacyl-sn-glycerol; 1-Acyl-sn-glycerol 3-phosphate; 3-Hydroxypropanal; 1-Acylglycerol; Acyl phosphate; Propane-1,3-diol; 1,2-Diacyl-3-beta-D-galactosyl-sn-glycerol; 3-D-Glucosyl-1,2-diacylglycerol; 2-Acyl-3-O-(beta-D-galactosyl)-sn-glycerol; 1,2-Diacyl-3-[3-(alpha-D-N-acetylneuraminyl)-beta-D-galactosyl]-sn-glycerol; 3-beta-D-Galactosyl-sn-glycerol; Digalactosyl-diacylglycerol; Acyl1-monogalactosyl-diacylglycerol; Diglucosyldiacylglycerol; Glycerophosphoglycoglycerolipid; Lipoteichoic acid; 1,2-Diacyl-3-alpha-D-glucosyl-sn-glycerol; alpha-Kojibiosyldiacylglycerol; UDP-6-sulfoquinovose; Sulfoquinovosyldiacylglycerol; Glycerophosphoglycoglycerolipid; Lipoteichoic acid; 1,2-Diacyl-3-O-[beta-D-galactosyl-(1->6)-beta-D-galactosyl]-sn-glycerol

[Related pathways]
- Glycolysis / Gluconeogenesis; Fatty acid degradation; Glycerophospholipid metabolism
